Protein homeostasis > proteolysis > protease inhibitor activities > Serpin protease inhibitor
Lolium perenne, MapMan bin assignment (PLAZA 5.0)

Identifier: 19.4.6.1
Parent bin: Protein homeostasis > proteolysis > protease inhibitor activities

Genes assigned to this bin (52):
V3.Lp_chr5_0G17640, V3.Lp_chr5_0G10746, V3.Lp_chr2_0G4916, V3.Lp_chr3_0G23810, V3.Lp_chr3_0G24700, V3.Lp_chr4_0G9794, V3.Lp_chr4_0G4562, V3.Lp_chr5_0G11766, V3.Lp_chr6_0G4602, V3.Lp_chr2_0G8682, V3.Lp_chr4_0G14968, V3.Lp_chr5_0G17642, V3.Lp_chr4_0G9792, V3.Lp_chr2_0G1948, V3.Lp_chr4_0G10914, V3.Lp_chr4_0G15116, V3.Lp_chr4_0G10848, V3.Lp_chr4_0G9812, V3.Lp_chr2_0G5820, V3.Lp_chr4_0G20180, V3.Lp_scaffold_9371G2, V3.Lp_chr2_0G11530, V3.Lp_chr4_0G11920, V3.Lp_chr5_0G17644, V3.Lp_chr1_0G9232,
V3.Lp_chr2_0G22536, V3.Lp_chr2_0G1538, V3.Lp_chr3_0G25172, V3.Lp_chr4_0G15196, V3.Lp_chr4_0G15148, V3.Lp_chr2_0G18136, V3.Lp_chr6_0G9068, V3.Lp_chr3_0G17550, V3.Lp_chr3_0G24720, V3.Lp_chr3_0G16580, V3.Lp_chr2_0G18374, V3.Lp_chr4_0G4506, V3.Lp_chr4_0G11912, V3.Lp_chr3_0G20558, V3.Lp_chr5_0G11760, V3.Lp_chr2_0G5724, V3.Lp_chr4_0G14924, V3.Lp_chr4_0G23636, V3.Lp_chr4_0G3264, V3.Lp_chr4_0G9806, V3.Lp_chr2_0G18140, V3.Lp_chr4_0G11914, V3.Lp_chr3_0G24696, V3.Lp_chr4_0G10936, V3.Lp_chr4_0G10902,
V3.Lp_chr4_0G10898, V3.Lp_chr4_0G9802
